A KEGG organism pathway
Organism: Aspergillus fischeri (Eukaryotes > Fungi > Ascomycetes > Eurotiomycetes)
Genes are placed on KEGG's reference pathway by orthology. The organism may not use every step.

Reaction sequence 1 (genes listed for only part of it):
Step 1: L-Aspartate => Iminoaspartate. Reaction R00481 or R07410 or R07407. No gene is listed for this step.
Step 2: Iminoaspartate => Quinolinate. Reaction R04292. No gene is listed for this step.
Step 3: Quinolinate => Nicotinate D-ribonucleotide. Nicotinate D-ribonucleotide + Diphosphate + CO2 <=> Quinolinate + 5-Phospho-alpha-D-ribose 1-diphosphate (R03348, EC 2.4.2.19). Catalysed by nicotinate-nucleotide pyrophosphorylase (carboxylating): NFIA_071480.
Step 4: Nicotinate D-ribonucleotide <=> Deamino-NAD+. ATP + Nicotinate D-ribonucleotide <=> Diphosphate + Deamino-NAD+ (R03005, EC 2.7.7.1, 2.7.7.18). Catalysed by nicotinamide mononucleotide adenylyltransferase: NFIA_054520; nicotinamide-nucleotide adenylyltransferase: NFIA_108910.
Step 5: Deamino-NAD+ => NAD+. ATP + Deamino-NAD+ + L-Glutamine + H2O <=> AMP + Diphosphate + NAD+ + L-Glutamate (R00257, EC 6.3.5.1). Catalysed by NAD+ synthase (glutamine-hydrolysing): NFIA_038760.

Further reactions:
* Succinate semialdehyde => Succinate. Succinate semialdehyde + NAD+ + H2O <=> Succinate + NADH + H+ (R00713, EC 1.2.1.16). Catalysed by succinate-semialdehyde dehydrogenase / glutarate-semialdehyde dehydrogenase: NFIA_003860, NFIA_004620, NFIA_041690, NFIA_108010.
* Succinate semialdehyde => Succinate. Succinate semialdehyde + NADP+ + H2O <=> Succinate + NADPH + H+ (R00714, EC 1.2.1.16, 1.2.1.79). Catalysed by succinate-semialdehyde dehydrogenase / glutarate-semialdehyde dehydrogenase: NFIA_003860, NFIA_004620, NFIA_041690, NFIA_108010.
* Nicotinate D-ribonucleotide <=> Nicotinate. Nicotinate D-ribonucleotide + Diphosphate + ADP + Orthophosphate <=> Nicotinate + 5-Phospho-alpha-D-ribose 1-diphosphate + ATP + H2O + H+ (R01724, EC 6.3.4.21). Catalysed by nicotinate phosphoribosyltransferase: NFIA_114610.
* Nicotinate D-ribonucleotide => Nicotinate D-ribonucleoside. Nicotinate D-ribonucleotide + H2O <=> Nicotinate D-ribonucleoside + Orthophosphate (R03346, EC 3.1.3.-). Catalysed by IMP and pyridine-specific 5'-nucleotidase: NFIA_044530; pyrimidine and pyridine-specific 5'-nucleotidase: NFIA_088670.
* Nicotinate D-ribonucleoside <=> Nicotinate. Nicotinate D-ribonucleoside + Orthophosphate <=> Nicotinate + alpha-D-Ribose 1-phosphate + H+ (R02295, EC 2.4.2.1). Catalysed by purine-nucleoside phosphorylase: NFIA_051890.
* Nicotinate D-ribonucleoside => Nicotinate D-ribonucleotide. Nicotinate D-ribonucleotide + ADP <=> Nicotinate D-ribonucleoside + ATP (R03347, EC 2.7.1.173). Catalysed by nicotinamide/nicotinate riboside kinase: NFIA_104840.
* Nicotinate D-ribonucleoside => Nicotinate. Nicotinate D-ribonucleoside + H2O <=> Nicotinate + D-Ribose (R10046, EC 3.2.2.3). Catalysed by uridine nucleosidase: NFIA_019240.
* Deamino-NAD+ => Nicotinate D-ribonucleotide. Deamino-NAD+ + H2O <=> AMP + Nicotinate D-ribonucleotide (R03004, EC 3.6.1.22). Catalysed by NAD+ diphosphatase: NFIA_038750.
* NAD+ => Nicotinamide D-ribonucleotide. NAD+ + H2O <=> AMP + Nicotinamide D-ribonucleotide (R00103, EC 3.6.1.22). Catalysed by NAD+ diphosphatase: NFIA_038750.
* Nicotinamide D-ribonucleotide <=> NAD+. ATP + Nicotinamide D-ribonucleotide <=> Diphosphate + NAD+ (R00137, EC 2.7.7.1, 2.7.7.18). Catalysed by nicotinamide mononucleotide adenylyltransferase: NFIA_054520; nicotinamide-nucleotide adenylyltransferase: NFIA_108910.
* NAD+ => NADP+. ATP + NAD+ <=> ADP + NADP+ (R00104, EC 2.7.1.23). Catalysed by NAD+ kinase: NFIA_033640, NFIA_074220.
* NAD+ => Nicotinamide. NAD+ + Histone N6-acetyl-L-lysine + H2O <=> Nicotinamide + Histone-L-lysine + O-Acetyl-ADP-ribose + H+ (R10633, EC 2.3.1.286). Catalysed by NAD-dependent protein deacetylase SIR2: NFIA_001090, NFIA_015110, NFIA_082620, NFIA_104130; NAD-dependent protein deacetylase/lipoamidase sirtuin 4: NFIA_038000; NAD-dependent protein deacetylase sirtuin 5: NFIA_054900.
* NAD+ => Nicotinamide. NAD+ + Protein N6-acetyl-L-lysine + H2O <=> Nicotinamide + Protein lysine + O-Acetyl-ADP-ribose + H+ (R10634, EC 2.3.1.286). Catalysed by NAD-dependent protein deacetylase SIR2: NFIA_001090, NFIA_015110, NFIA_082620, NFIA_104130; NAD-dependent protein deacetylase/lipoamidase sirtuin 4: NFIA_038000; NAD-dependent protein deacetylase sirtuin 5: NFIA_054900.
* NAD+ <=> NADP+. NADPH + NAD+ + H+ <=> NADP+ + NADH + H+ (R13176, EC 7.1.1.1). Catalysed by proton-translocating NAD(P)+ transhydrogenase: NFIA_039320.
* Nicotinamide D-ribonucleotide => Nicotinamide-beta-riboside. Nicotinamide D-ribonucleotide + H2O <=> Nicotinamide-beta-riboside + Orthophosphate (R02323, EC 3.1.3.-). Catalysed by IMP and pyridine-specific 5'-nucleotidase: NFIA_044530; pyrimidine and pyridine-specific 5'-nucleotidase: NFIA_088670.
* Nicotinamide-beta-riboside => Nicotinamide. Nicotinamide-beta-riboside + H2O <=> Nicotinamide + D-Ribose (R01273, EC 3.2.2.3). Catalysed by uridine nucleosidase: NFIA_019240.
* Nicotinamide-beta-riboside <=> Nicotinamide. Nicotinamide-beta-riboside + Orthophosphate <=> Nicotinamide + alpha-D-Ribose 1-phosphate (R02294, EC 2.4.2.1). Catalysed by purine-nucleoside phosphorylase: NFIA_051890.
* Nicotinamide-beta-riboside => Nicotinamide D-ribonucleotide. ATP + Nicotinamide-beta-riboside <=> ADP + Nicotinamide D-ribonucleotide (R02324, EC 2.7.1.22). Catalysed by nicotinamide/nicotinate riboside kinase: NFIA_104840.

Name of this pathway: Nicotinate and nicotinamide metabolism - Aspergillus fischeri
KEGG pathway nfi00760
Class: Metabolism > Metabolism of cofactors and vitamins
